Organism: Legionella wadsworthii. Proteins placed by automatic annotation (unreviewed entries).

Sub-pathway: glycine from L-threonine
Step 1 of 2: L-threonine 3-dehydrogenase (EC 1.1.1.103). Genes: tdh_2 (NCTC11532_00840, A0A378LNV5)
  L-threonine + NAD(+) = (2S)-2-amino-3-oxobutanoate + NADH + H(+) [RHEA:13161]
Step 2 of 2: glycine C-acetyltransferase (EC 2.3.1.29). Genes: kbl (NCTC11532_00839, A0A378LPH5)
  glycine + acetyl-CoA = (2S)-2-amino-3-oxobutanoate + CoA [RHEA:20736]

Pathway: L-threonine degradation via oxydo-reductase pathway (amino-acid degradation) in Legionella wadsworthii.
